Organism: Eragrostis curvula
Source: MapMan bin assignment (PLAZA 5.0)

Genes assigned to this bin (2):
- EJB05_50825
- EJB05_28532

MapMan bin: Vesicle trafficking > post-Golgi trafficking > clathrin coated vesicle (CCV) machinery > AP-2 cargo adaptor complex > small subunit sigma (AP2S)
Identifier: 22.3.1.3.4
Parent bin: Vesicle trafficking > post-Golgi trafficking > clathrin coated vesicle (CCV) machinery > AP-2 cargo adaptor complex
